Monoterpenoid biosynthesis in Acinetobacter variabilis
Subsystem of 70346.7 (emmamglass/ProbioticsAndWomensHealth), a genome-scale metabolic model of Acinetobacter variabilis. It holds 4 reactions and 1 gene.
The model file names no subsystems; reactions are grouped by the subsystem or pathway that their identifiers have in BiGG, VMH, KEGG or MetaCyc, so a group may be only a fragment of its pathway.

1. (-)-Limonene,NADPH:oxygen oxidoreductase (6-hydroxylating) (rxn01786_c), EC 1.14.13.48
   Limonene + NADPH + O2 + H+ -> (-)-trans-Carveol + H2O + NADP  (cytosol)
   Genes: ag:AAC25032

2. Carveol Dehydrogenase (rxn19263_c), EC 1.1.1.243
   NADP + (-)-trans-Carveol <-> Carvol + NADPH + H+  (cytosol)
   Genes: ag:AAC25032

3. (-)-Limonene,NADPH:oxygen oxidoreductase (7-hydroxylating) (rxn01788_c), EC 1.14.13.49
   NADPH + O2 + H+ + Limonene -> Perillyl alcohol + H2O + NADP  (cytosol)
   Genes: ag:AAC25032

4. Geranyl-Diphosphate Diphosphate-Lyase [Cyclizing, (-)-Endo-Fenchol-Forming] (rxn01467_c), EC 4.2.3.10
   H2O + Geranyldiphosphate <-> Fenchyl alcohol + PPi + H+  (cytosol)